1841481 (GEMsforTrophicLevels): Peptide metabolism
Organism: Seriola lalandi dorsalis
242 reactions.

reaction | equation | compartment | EC | gene rule | PMID
ALAARGCYSr: Metabolism (Formation/Degradation) of AlaArgCys | 2 H2O + Alanyl-Arginyl-Cysteine ⇌ alanine + arginine + cysteine | cytosol | - | - | -
ALAARGGLYr: Metabolism (Formation/Degradation) of AlaArgGly | 2 H2O + Alanyl-Arginyl-Glycine ⇌ alanine + arginine + glycine | cytosol | - | - | -
ALAASNLEUr: Metabolism (Formation/Degradation) of AlaAsnLeu | 2 H2O + Alanyl-Asparaginyl-Leucine ⇌ alanine + asparagine + leucine | cytosol | - | - | -
ALAGLYLYSr: Metabolism (Formation/Degradation) of AlaGlyLys | 2 H2O + Alanyl-Glycyl-Lysine ⇌ alanine + glycine + lysine | cytosol | - | - | -
ALAHISALAr: Metabolism (Formation/Degradation) of AlaHisAla | 2 H2O + Alanyl-Histidyl-Alanine ⇌ 2 alanine + histidine | cytosol | - | - | -
ALALYSTHRr: Metabolism (Formation/Degradation) of AlaLysThr | 2 H2O + Alanyl-Lysine-Threonine ⇌ alanine + lysine + threonine | cytosol | - | - | -
ARGALAPHEr: Metabolism (Formation/Degradation) of ArgAlaPhe | 2 H2O + Arginyl-Alanine-Phenylalanine ⇌ alanine + arginine + phenylalanine | cytosol | - | - | -
ARGALATHRr: Metabolism (Formation/Degradation) of ArgAlaThr | 2 H2O + Arginyl-Alanyl-Threonine ⇌ alanine + arginine + threonine | cytosol | - | - | -
ASPALAARGr: Metabolism (Formation/Degradation) of AspAlaArg | 2 H2O + Asparaginyl-Alanyl-Arginine ⇌ alanine + arginine + aspartate | cytosol | - | - | -
GLUTRPALAr: Metabolism (Formation/Degradation) of GluTrpAla | 2 H2O + Glutamyl-Tryptophanyl-Alanine ⇌ alanine + glutamate + tryptophan | cytosol | - | - | -
HISGLNALAr: Metabolism (Formation/Degradation) of HisGlnAla | 2 H2O + Histidyl-Glutaminyl-Alanine ⇌ alanine + glutamine + histidine | cytosol | - | - | -
HISLYSALAr: Metabolism (Formation/Degradation) of HisLysAla | 2 H2O + Histidyl-Lysyl-Alanine ⇌ alanine + histidine + lysine | cytosol | - | - | -
LEUALAARGr: Metabolism (Formation/Degradation) of LeuAlaArg | 2 H2O + Leucyl-Alanyl-Arginine ⇌ alanine + arginine + leucine | cytosol | - | - | -
PHELYSALAr: Metabolism (Formation/Degradation) of PheLysAla | 2 H2O + Phenylalanyl-Lysyl-Alanine ⇌ alanine + lysine + phenylalanine | cytosol | - | - | -
SERARGALAr: Metabolism (Formation/Degradation) of SerArgAla | 2 H2O + Seryl-Arginyl-Alanine ⇌ alanine + arginine + serine | cytosol | - | - | -
TRPALAPROr: Metabolism (Formation/Degradation) of TrpAlaPro | 2 H2O + Tryptophanyl-Alanyl-Proline ⇌ alanine + proline + tryptophan | cytosol | - | - | -
TRPARGALAr: Metabolism (Formation/Degradation) of TrpArgAla | 2 H2O + Tryptophanyl-Arginyl-Alanine ⇌ alanine + arginine + tryptophan | cytosol | - | - | -
TYRALAr: Metabolism (Formation/Degradation) of TyrAla | H2O + Tyrosyl-Alanine ⇌ alanine + tyrosine | cytosol | - | - | -
TYRALAPHEr: Metabolism (Formation/Degradation) of TyrAlaPhe | 2 H2O + Tyrosyl-Alaninyl-Phenylalanine ⇌ alanine + phenylalanine + tyrosine | cytosol | - | - | -
ARGLEUPHEr: Metabolism (Formation/Degradation) of ArgLeuPhe | 2 H2O + Arginyl-Leucyl-Phenylalanine ⇌ arginine + leucine + phenylalanine | cytosol | - | - | -
ARGALAALAr: Metabolism (Formation/Degradation) of ArgAlaAla | arginine + D-alanyl-D-alanine ⇌ H2O + Arginyl-Alanyl-Alanine | cytosol | - | - | -
ARGARGr: Metabolism (Formation/Degradation) of ArgArg | H2O + Arginyl-Arginine ⇌ 2 arginine | cytosol | - | - | -
ARGARGLYSr: Metabolism (Formation/Degradation) of ArgArgLys | 2 H2O + Arginyl-Arginyl-Lysine ⇌ 2 arginine + lysine | cytosol | - | - | -
ARGARGMETr: Metabolism (Formation/Degradation) of ArgArgMet | 2 H2O + Arginyl-Arginyl-Metheonine ⇌ 2 arginine + methionine | cytosol | - | - | -
ARGCYSGLYr: Metabolism (Formation/Degradation) of ArgCysGly | 2 H2O + Arginyl-Cystinyl-Glycine ⇌ arginine + cysteine + glycine | cytosol | - | - | -
ARGCYSSERr: Metabolism (Formation/Degradation) of ArgCysSer | 2 H2O + Arginyl-Cystinyl-Serine ⇌ arginine + cysteine + serine | cytosol | - | - | -
ARGGLUGLUr: Metabolism (Formation/Degradation) of ArgGluGlu | 2 H2O + Arginyl-Glutamyl-Glutamate ⇌ arginine + 2 glutamate | cytosol | - | - | -
ARGGLUPROr: Metabolism (Formation/Degradation) of ArgGluPro | 2 H2O + Arginyl-Glutamyl-Proline ⇌ arginine + glutamate + proline | cytosol | - | - | -
ARGGLYGLYr: Metabolism (Formation/Degradation) of ArgGlyGly | arginine + Glycyl-Glycine ⇌ H2O + Arginyl-Glycyl-Glycine | cytosol | - | - | -
ARGHISTHRr: Metabolism (Formation/Degradation) of ArgHisThr | 2 H2O + Arginyl-Histidyl-Threonine ⇌ arginine + histidine + threonine | cytosol | - | - | -
ARGLYSASPr: Metabolism (Formation/Degradation) of ArgLysAsp | 2 H2O + Arginyl-Lysyl-Aspartate ⇌ arginine + aspartate + lysine | cytosol | - | - | -
ARGPHEARGr: Metabolism (Formation/Degradation) of ArgPheArg | 2 H2O + Arginyl-Phenylalanine-Arginine ⇌ 2 arginine + phenylalanine | cytosol | - | - | -
ARGPROMETr: Metabolism (Formation/Degradation) of ArgProMet | 2 H2O + Arginyl-Prolyl-Methionine ⇌ arginine + methionine + proline | cytosol | - | - | -
ARGPROTHRr: Metabolism (Formation/Degradation) of ArgProThr | 2 H2O + Arginyl-Prolyl-Threonine ⇌ arginine + proline + threonine | cytosol | - | - | -
ARGSERSERr: Metabolism (Formation/Degradation) of ArgSerSer | 2 H2O + Arginyl-Seryl-Serine ⇌ arginine + 2 serine | cytosol | - | - | -
ARGTYRVALr: Metabolism (Formation/Degradation) of ArgtyrVal | 2 H2O + Argtyrval ⇌ arginine + tyrosine + valine | cytosol | - | - | -
ARGVALCYSr: Metabolism (Formation/Degradation) of ArgValCys | 2 H2O + Arginyl-Valyl-Cysteine ⇌ arginine + cysteine + valine | cytosol | - | - | -
ARGVALTRPr: Metabolism (Formation/Degradation) of ArgValTrp | 2 H2O + Arginyl-Valyl-Tryptophan ⇌ arginine + tryptophan + valine | cytosol | - | - | -
ASNASNARGr: Metabolism (Formation/Degradation) of AsnAsnArg | 2 H2O + Asparaginyl-Asparaginyl-Arginine ⇌ arginine + 2 asparagine | cytosol | - | - | -
GLUARGLEUr: Metabolism (Formation/Degradation) of GluArgLeu | 2 H2O + Glutaminyl-Arginyl-Leucine ⇌ arginine + glutamate + leucine | cytosol | - | - | -
HISARGCYSr: Metabolism (Formation/Degradation) of HisArgCys | 2 H2O + Histidyl-Arginyl-Cysteine ⇌ arginine + cysteine + histidine | cytosol | - | - | -
HISARGSERr: Metabolism (Formation/Degradation) of HisArgSer | 2 H2O + Histidyl-Arginyl-Serine ⇌ arginine + histidine + serine | cytosol | - | - | -
HISPHEARGr: Metabolism (Formation/Degradation) of HisPheArg | 2 H2O + Histidyl-Phenylalanyl-Arginine ⇌ arginine + histidine + phenylalanine | cytosol | - | - | -
ILEARGILEr: Metabolism (Formation/Degradation) of IleArgIle | 2 H2O + Isoleucyl-Arginyl-Isoleucine ⇌ arginine + 2 isoleucine | cytosol | - | - | -
ILEGLYARGr: Metabolism (Formation/Degradation) of IleGlyArg | 2 H2O + Isolecyl-Glycyl-Arginine ⇌ arginine + glycine + isoleucine | cytosol | - | - | -
ILESERARGr: Metabolism (Formation/Degradation) of IleSerArg | 2 H2O + Isolecyl-Seryl-Arginine ⇌ arginine + isoleucine + serine | cytosol | - | - | -
LEUPROARGr: Metabolism (Formation/Degradation) of LeuProArg | 2 H2O + Leucyl-Prolyl-Arginine ⇌ arginine + leucine + proline | cytosol | - | - | -
LEUTRPARGr: Metabolism (Formation/Degradation) of LeuTrpArg | 2 H2O + Leucyl-Tryptophanyl-Arginine ⇌ arginine + leucine + tryptophan | cytosol | - | - | -
LYSARGLEUr: Metabolism (Formation/Degradation) of LysArgLeu | H+ + 2 H2O + Lysyl-Arginyl-Leucine ⇌ arginine + leucine + lysine | cytosol | - | - | -
LYSTRPARGr: Metabolism (Formation/Degradation) of LysTrpArg | 2 H2O + Lysyl-Tryptophanyl-Arginine ⇌ arginine + lysine + tryptophan | cytosol | - | - | -
METARGLEUr: Metabolism (Formation/Degradation) of MetArgLeu | 2 H2O + Methionyl-Arginyl-Leucine ⇌ arginine + leucine + methionine | cytosol | - | - | -
METGLYARGr: Metabolism (Formation/Degradation) of MetGlyArg | 2 H2O + Methionyl-Glycyl-Arginine ⇌ arginine + glycine + methionine | cytosol | - | - | -
METPHEARGr: Metabolism (Formation/Degradation) of MetPheArg | 2 H2O + Methionyl-Phenylalanyl-Arginine ⇌ arginine + methionine + phenylalanine | cytosol | - | - | -
PHEPROARGr: Metabolism (Formation/Degradation) of PheProArg | 2 H2O + Phenylalanyl-Prolyl-Arginine ⇌ arginine + phenylalanine + proline | cytosol | - | - | -
PROARGASPr: Metabolism (Formation/Degradation) of ProArgAsp | 2 H2O + Prolyl-Arginyl-Aspartate ⇌ arginine + aspartate + proline | cytosol | - | - | -
PROARGCYSr: Metabolism (Formation/Degradation) of ProArgCys | 2 H2O + Prolyl-Arginyl-Cysteine ⇌ arginine + cysteine + proline | cytosol | - | - | -
PROLEUARGr: Metabolism (Formation/Degradation) of ProLeuArg | 2 H2O + Prolyl-Leucyl-Arginine ⇌ arginine + leucine + proline | cytosol | - | - | -
PROPROARGr: Metabolism (Formation/Degradation) of ProProArg | 2 H2O + Prolyl-Prolyl-Arginine ⇌ arginine + 2 proline | cytosol | - | - | -
SERARGTRPr: Metabolism (Formation/Degradation) of SerArgTrp | 2 H2O + Seryl-Arginyl-Tryptophan ⇌ arginine + serine + tryptophan | cytosol | - | - | -
SERCYSARGr: Metabolism (Formation/Degradation) of SerCysArg | 2 H2O + Seryl-Cysteinyl-Arginine ⇌ arginine + cysteine + serine | cytosol | - | - | -
THRARGTYRr: Metabolism (Formation/Degradation) of ThrArgtyr | 2 H2O + Threonyl-Arginyl-Tyrosine ⇌ arginine + threonine + tyrosine | cytosol | - | - | -
THRILEARGr: Metabolism (Formation/Degradation) of ThrIleArg | 2 H2O + Threonyl-Isoleucyl-Arginine ⇌ arginine + isoleucine + threonine | cytosol | - | - | -
THRMETARGr: Metabolism (Formation/Degradation) of ThrMetArg | 2 H2O + Threonyl-Methionyl-Arginine ⇌ arginine + methionine + threonine | cytosol | - | - | -
THRPHEARGr: Metabolism (Formation/Degradation) of ThrPheArg | 2 H2O + Threonyl-Phenylalanyl-Arginine ⇌ arginine + phenylalanine + threonine | cytosol | - | - | -
THRSERARGr: Metabolism (Formation/Degradation) of ThrSerArg | 2 H2O + Threonyl-Seryl-Arginine ⇌ arginine + serine + threonine | cytosol | - | - | -
THRTHRARGr: Metabolism (Formation/Degradation) of ThrThrArg | 2 H2O + Threonyl-Threonyl-Arginine ⇌ arginine + 2 threonine | cytosol | - | - | -
TRPMETARGr: Metabolism (Formation/Degradation) of TrpMetArg | 2 H2O + Tryptophanyl-Methionyl-Arginine ⇌ arginine + methionine + tryptophan | cytosol | - | - | -
TYRARGGLUr: Metabolism (Formation/Degradation) of TyrArgGlu | 2 H2O + Tyrosyl-Arginyl-Glutamate ⇌ arginine + glutamate + tyrosine | cytosol | - | - | -
TYRARGSERr: Metabolism (Formation/Degradation) of TyrArgSer | 2 H2O + Tyrosyl-Arginyl-Serine ⇌ arginine + serine + tyrosine | cytosol | - | - | -
TYRASPARGr: Metabolism (Formation/Degradation) of TyrAspArg | 2 H2O + Tyrosyl-Aspartyl-Arginine ⇌ arginine + aspartate + tyrosine | cytosol | - | - | -
TYRLEUARGr: Metabolism (Formation/Degradation) of TyrLeuArg | 2 H2O + Tyrosyl-Leucyl-Arginine ⇌ arginine + leucine + tyrosine | cytosol | - | - | -
VALARGGLYr: Metabolism (Formation/Degradation) of ValArgGly | 2 H2O + Valyl-Arginyl-Glycine ⇌ arginine + glycine + valine | cytosol | - | - | -
VALPHEARGr: Metabolism (Formation/Degradation) of ValPheArg | 2 H2O + Valyl-Phenylalanyl-Arginine ⇌ arginine + phenylalanine + valine | cytosol | - | - | -
VALSERARGr: Metabolism (Formation/Degradation) of ValSerArg | 2 H2O + Valyl-Seryl-Arginine ⇌ arginine + serine + valine | cytosol | - | - | -
CYSSERMETr: Metabolism (Formation/Degradation) of CysSerMet | 2 H2O + Cystyl-Seryl-Methionine ⇌ cysteine + methionine + serine | cytosol | - | - | -
ASNCYSCYSr: Metabolism (Formation/Degradation) of AsnCysCys | 2 H2O + Asparaginyl-Cysteinyl-Cysteine ⇌ asparagine + 2 cysteine | cytosol | - | - | -
ASNMETPROr: Metabolism (Formation/Degradation) of AsnMetPro | 2 H2O + Asparaginyl-Methionyl-Proline ⇌ asparagine + methionine + proline | cytosol | - | - | -
ASNPHEASPr: Metabolism (Formation/Degradation) of AsnPheAsp | 2 H2O + Asparaginyl-Phenylalanyl-Aspartate ⇌ asparagine + aspartate + phenylalanine | cytosol | - | - | -
ASNPHECYSr: Metabolism (Formation/Degradation) of AsnPheCys | 2 H2O + Asparaginyl-Phenylalanyl-Cysteine ⇌ asparagine + cysteine + phenylalanine | cytosol | - | - | -
ASNTYRGLYr: Metabolism (Formation/Degradation) of AsntyrGly | 2 H2O + Asparaginyl-Tyrosyl-Glycine ⇌ asparagine + glycine + tyrosine | cytosol | - | - | -
ASNTYRPHEr: Metabolism (Formation/Degradation) of AsntyrPhe | 2 H2O + Asparaginyl-Tyrosyl-Phenylalanine ⇌ asparagine + phenylalanine + tyrosine | cytosol | - | - | -
ASNTYRTHRr: Metabolism (Formation/Degradation) of AsntyrThr | 2 H2O + Asparaginyl-Tyrosyl-Threonine ⇌ asparagine + threonine + tyrosine | cytosol | - | - | -
ASPASNGLUr: Metabolism (Formation/Degradation) of AspAsnGlu | 2 H2O + Aspartyl-Asparaginyl-Glutamate ⇌ asparagine + aspartate + glutamate | cytosol | - | - | -
ASPVALASNr: Metabolism (Formation/Degradation) of AspValAsn | 2 H2O + Aspartyl-Valyl-Asparagine ⇌ asparagine + aspartate + valine | cytosol | - | - | -
CYSASNMETr: Metabolism (Formation/Degradation) of CysAsnMet | 2 H2O + Cystyl-Asparaginyl-Methionine ⇌ asparagine + cysteine + methionine | cytosol | - | - | -
CYSTYRASNr: Metabolism (Formation/Degradation) of CystyrAsn | 2 H2O + Cystyl-Tyrosyl-Asparagine ⇌ asparagine + cysteine + tyrosine | cytosol | - | - | -
GLNASNGLNr: Metabolism (Formation/Degradation) of GlnAsnGln | 2 H2O + Glutaminyl-Asparaginyl-Glutamine ⇌ asparagine + 2 glutamine | cytosol | - | - | -
GLUASNLEUr: Metabolism (Formation/Degradation) of GluAsnLeu | 2 H2O + Glutaminyl-Asparaginyl-Leucine ⇌ asparagine + glutamate + leucine | cytosol | - | - | -
GLYHISASNr: Metabolism (Formation/Degradation) of GlyHisAsn | 2 H2O + Glycyl-Histidyl-Asparagine ⇌ asparagine + glycine + histidine | cytosol | - | - | -
ILEASNHISr: Metabolism (Formation/Degradation) of IleAsnHis | 2 H2O + Isoleucyl-Asparaginyl-Histidine ⇌ asparagine + histidine + isoleucine | cytosol | - | - | -
LEUASNASPr: Metabolism (Formation/Degradation) of LeuAsnAsp | 2 H2O + Leucyl-Asparaginyl-Aspartate ⇌ asparagine + aspartate + leucine | cytosol | - | - | -
METASNTYRr: Metabolism (Formation/Degradation) of MetAsntyr | 2 H2O + Methionyl-Asparaginyl-Tyrosine ⇌ asparagine + methionine + tyrosine | cytosol | - | - | -
PHEASNMETr: Metabolism (Formation/Degradation) of PheAsnMet | 2 H2O + Phenylalanyl-Asparaginyl-Methionine ⇌ asparagine + methionine + phenylalanine | cytosol | - | - | -
PHEPHEASNr: Metabolism (Formation/Degradation) of PhePheAsn | 2 H2O + Phenylalanyl-Phenylalaninyl-Asparagine ⇌ asparagine + 2 phenylalanine | cytosol | - | - | -
PROASNCYSr: Metabolism (Formation/Degradation) of ProAsnCys | 2 H2O + Prolyl-Asparaginyl-Cysteine ⇌ asparagine + cysteine + proline | cytosol | - | - | -
THRASNTYRr: Metabolism (Formation/Degradation) of ThrAsntyr | 2 H2O + Threonyl-Asparaginyl-Tyrosine ⇌ asparagine + threonine + tyrosine | cytosol | - | - | -
VALHISASNr: Metabolism (Formation/Degradation) of ValHisAsn | 2 H2O + Valyl-Histidyl-Asparagine ⇌ asparagine + histidine + valine | cytosol | - | - | -
ASPHISCYSr: Metabolism (Formation/Degradation) of AspHisCys | 2 H2O + Aspartyl-Histidyl-Cysteine ⇌ aspartate + cysteine + histidine | cytosol | - | - | -
ASPGLUr: Metabolism (Formation/Degradation) of AspGlu | H2O + Aspartyl-Glutamate ⇌ aspartate + glutamate | cytosol | - | - | -
ASPGLUPROr: Metabolism (Formation/Degradation) of AspGluPro | 2 H2O + Aspartyl-Glutamyl-Proline ⇌ aspartate + glutamate + proline | cytosol | - | - | -
ASPGLUTRPr: Metabolism (Formation/Degradation) of AspGluTrp | 2 H2O + Aspartyl-Glutamyl-Tryptophan ⇌ aspartate + glutamate + tryptophan | cytosol | - | - | -
ASPHISPROr: Metabolism (Formation/Degradation) of AspHisPro | 2 H2O + Aspartyl-Histidyl-Proline ⇌ aspartate + histidine + proline | cytosol | - | - | -
ASPLYSGLUr: Metabolism (Formation/Degradation) of AspLysGlu | 2 H2O + Aspartyl-Lysyl-Glutamate ⇌ aspartate + glutamate + lysine | cytosol | - | - | -
ASPLYSHISr: Metabolism (Formation/Degradation) of AspLysHis | 2 H2O + Aspartyl-Lysyl-Histidine ⇌ aspartate + histidine + lysine | cytosol | - | - | -
ASPMETASPr: Metabolism (Formation/Degradation) of AspMetAsp | 2 H2O + Aspartyl-Methionyl-Aspartate ⇌ 2 aspartate + methionine | cytosol | - | - | -
ASPPROLYSr: Metabolism (Formation/Degradation) of AspProLys | 2 H2O + Aspartyl-Prolyl-Lysine ⇌ aspartate + lysine + proline | cytosol | - | - | -
CYSASPPHEr: Metabolism (Formation/Degradation) of CysAspPhe | 2 H2O + Cystyl-Aspartyl-Phenylalanine ⇌ aspartate + cysteine + phenylalanine | cytosol | - | - | -
HISASPr: Metabolism (Formation/Degradation) of HisAsp | H2O + Histidyl-Aspartate ⇌ aspartate + histidine | cytosol | - | - | -
ILEASPr: Metabolism (Formation/Degradation) of IleAsp | H2O + Isolecyl-Aspartate ⇌ aspartate + isoleucine | cytosol | - | - | -
LEUASPLYSr: Metabolism (Formation/Degradation) of LeuAspLys | 2 H2O + Leucyl-Aspartyl-Lysine ⇌ aspartate + leucine + lysine | cytosol | - | - | -
PHEASPr: Metabolism (Formation/Degradation) of PheAsp | H2O + Phenylalanyl-Aspartate ⇌ aspartate + phenylalanine | cytosol | - | - | -
PHELEUASPr: Metabolism (Formation/Degradation) of PheLeuAsp | 2 H2O + Phenylalanyl-Leucyl-Aspartate ⇌ aspartate + leucine + phenylalanine | cytosol | - | - | -
TRPASPASPr: Metabolism (Formation/Degradation) of TrpAspAsp | 2 H2O + Tryptophanyl-Aspartyl-Aspartate ⇌ 2 aspartate + tryptophan | cytosol | - | - | -
TRPVALASPr: Metabolism (Formation/Degradation) of TrpValAsp | 2 H2O + Tryptophanyl-Valyl-Aspartate ⇌ aspartate + tryptophan + valine | cytosol | - | - | -
TRPGLYASPr: Metabolism (Formation/Degradation) of TrpGlyAsp | 2 H2O + Tryptophanyl-Glycyl-Aspartate ⇌ aspartate + glycine + tryptophan | cytosol | - | - | -
GLYHISLYSr: Metabolism (Formation/Degradation) of GlyHisLys | 2 H2O + Glycyl-Histidyl-Lysine ⇌ glycine + histidine + lysine | cytosol | - | - | -
GLYLYSCYSr: Metabolism (Formation/Degradation) of GlyLysCys | 2 H2O + Glycyl-Lysyl-Cysteine ⇌ cysteine + glycine + lysine | cytosol | - | - | -
CYSCYSr: Metabolism (Formation/Degradation) of CysCys | H2O + Cystyl-Cysteine ⇌ 2 cysteine | cytosol | - | - | -
CYSGLNMETr: Metabolism (Formation/Degradation) of CysGlnMet | 2 H2O + Cystyl-Glutaminyl-Methionine ⇌ cysteine + glutamine + methionine | cytosol | - | - | -
CYSGLUHISr: Metabolism (Formation/Degradation) of CysGluHis | 2 H2O + Cystyl-Glutamyl-Histidine ⇌ cysteine + glutamate + histidine | cytosol | - | - | -
CYSGLUTRPr: Metabolism (Formation/Degradation) of CysGluTrp | 2 H2O + Cystyl-Glutamyl-Tryptophan ⇌ cysteine + glutamate + tryptophan | cytosol | - | - | -
CYSLEUTHRr: Metabolism (Formation/Degradation) of CysLeuThr | 2 H2O + Cystyl-Leucyl-Threonine ⇌ cysteine + leucine + threonine | cytosol | - | - | -
HISCYSCYSr: Metabolism (Formation/Degradation) of HisCysCys | 2 H2O + Histidyl-Cystyl-Cysteine ⇌ 2 cysteine + histidine | cytosol | - | - | -
LYSCYSHISr: Metabolism (Formation/Degradation) of LysCysHis | 2 H2O + Lysyl-Cysteinyl-Histidine ⇌ cysteine + histidine + lysine | cytosol | - | - | -
PROCYSr: Metabolism (Formation/Degradation) of ProCys | H2O + Prolyl-Cysteine ⇌ cysteine + proline | cytosol | - | - | -
TYRCYSGLYr: Metabolism (Formation/Degradation) of TyrCysGly | 2 H2O + Tyrosyl-Cysteinyl-Glycine ⇌ cysteine + glycine + tyrosine | cytosol | - | - | -
TYRCYSTHRr: Metabolism (Formation/Degradation) of TyrCysThr | 2 H2O + Tyrosyl-Cysteinyl-Threonine ⇌ cysteine + threonine + tyrosine | cytosol | - | - | -
GLUTHRr: Metabolism (Formation/Degradation) of GluThr | H2O + Glutamyl-Threonine ⇌ glutamate + threonine | cytosol | - | - | -
GLNPROGLUr: Metabolism (Formation/Degradation) of GlnProGlu | 2 H2O + Glutaminyl-Prolyl-Glutamate ⇌ glutamate + glutamine + proline | cytosol | - | - | -
GLNTRPGLUr: Metabolism (Formation/Degradation) of GlnTrpGlu | 2 H2O + Glutaminyl-Tryptophanyl-Glutamate ⇌ glutamate + glutamine + tryptophan | cytosol | - | - | -
GLUGLUr: Metabolism (Formation/Degradation) of GluGlu | H2O + Glutamyl-Glutamate ⇌ 2 glutamate | cytosol | - | - | -
GLUILELYSr: Metabolism (Formation/Degradation) of GluIleLys | 2 H2O + Glutamyl-Isoleucyl-Lysine ⇌ glutamate + isoleucine + lysine | cytosol | - | - | -
GLULEUr: Metabolism (Formation/Degradation) of GluLeu | H2O + Glutamyl-Leucine ⇌ glutamate + leucine | cytosol | - | - | -
GLUMETr: Metabolism (Formation/Degradation) of GluMet | H2O + Glutamyl-Methionine ⇌ glutamate + methionine | cytosol | - | - | -
GLUMETHISr: Metabolism (Formation/Degradation) of GluMetHis | 2 H2O + Glutamyl-Methioninyl-Histidine ⇌ glutamate + histidine + methionine | cytosol | - | - | -
GLUTHRLYSr: Metabolism (Formation/Degradation) of GluThrLys | 2 H2O + Glutamyl-Threonyl-Lysine ⇌ glutamate + lysine + threonine | cytosol | - | - | -
HISGLUr: Metabolism (Formation/Degradation) of HisGlu | H2O + Histidyl-Glutamate ⇌ glutamate + histidine | cytosol | - | - | -
HISGLUGLNr: Metabolism (Formation/Degradation) of HisGluGln | 2 H2O + Histidyl-Glutamyl-Glutamine ⇌ glutamate + glutamine + histidine | cytosol | - | - | -
HISLYSGLUr: Metabolism (Formation/Degradation) of HisLysGlu | 2 H2O + Histidyl-Lysyl-Glutamate ⇌ glutamate + histidine + lysine | cytosol | - | - | -
ILEGLNGLUr: Metabolism (Formation/Degradation) of IleGlnGlu | 2 H2O + Isolecyl-Glutaminyl-Glutamate ⇌ glutamate + glutamine + isoleucine | cytosol | - | - | -
LYSGLUGLUr: Metabolism (Formation/Degradation) of LysGluGlu | 2 H2O + Lysyl-Glutamyl-Glutamate ⇌ 2 glutamate + lysine | cytosol | - | - | -
PROGLULYSr: Metabolism (Formation/Degradation) of ProGluLys | 2 H2O + Prolyl-Glutamatsyl-Lysine ⇌ glutamate + lysine + proline | cytosol | - | - | -
SERGLYGLUr: Metabolism (Formation/Degradation) of SerGlyGlu | 2 H2O + Seryl-Glycyl-Glutamate ⇌ glutamate + glycine + serine | cytosol | - | - | -
THRGLNGLUr: Metabolism (Formation/Degradation) of ThrGlnGlu | 2 H2O + Threonyl-Glutaminyl-Glutamate ⇌ glutamate + glutamine + threonine | cytosol | - | - | -
TRPGLUGLYr: Metabolism (Formation/Degradation) of TrpGluGly | 2 H2O + Tryptophanyl-Glutamyl-Glycine ⇌ glutamate + glycine + tryptophan | cytosol | - | - | -
TRPGLULEUr: Metabolism (Formation/Degradation) of TrpGluLeu | 2 H2O + Tryptophanyl-Glutamyl-Leucine ⇌ glutamate + leucine + tryptophan | cytosol | - | - | -
TRPGLUPROr: Metabolism (Formation/Degradation) of TrpGluPro | 2 H2O + Tryptophanyl-Glutamyl-Proline ⇌ glutamate + proline + tryptophan | cytosol | - | - | -
TRPGLUTYRr: Metabolism (Formation/Degradation) of TrpGlutyr | 2 H2O + Tryptophanyl-Glutamyl-Tyrosine ⇌ glutamate + tryptophan + tyrosine | cytosol | - | - | -
TRPTHRGLUr: Metabolism (Formation/Degradation) of TrpThrGlu | 2 H2O + Tryptophanyl-Threonyl-Glutamate ⇌ glutamate + threonine + tryptophan | cytosol | - | - | -
TYRGLUr: Metabolism (Formation/Degradation) of TyrGlu | H2O + Tyrosyl-Glutamate ⇌ glutamate + tyrosine | cytosol | - | - | -
GLNTYRLEUr: Metabolism (Formation/Degradation) of GlntyrLeu | 2 H2O + Glutaminyl-Tyrosyl-Leucine ⇌ glutamine + leucine + tyrosine | cytosol | - | - | -
GLNHISHISr: Metabolism (Formation/Degradation) of GlnHisHis | 2 H2O + Glutaminyl-Histidyl-Histidine ⇌ glutamine + 2 histidine | cytosol | - | - | -
GLNHISLYSr: Metabolism (Formation/Degradation) of GlnHisLys | 2 H2O + Glutaminyl-Histidyl-Lysine ⇌ glutamine + histidine + lysine | cytosol | - | - | -
GLNLYSLYSr: Metabolism (Formation/Degradation) of GlnLysLys | 2 H2O + Glutaminyl-Lysyl-Lysine ⇌ glutamine + 2 lysine | cytosol | - | - | -
GLNLYSTRPr: Metabolism (Formation/Degradation) of GlnLysTrp | 2 H2O + Glutaminyl-Lysyl-Tryptophan ⇌ glutamine + lysine + tryptophan | cytosol | - | - | -
HISMETGLNr: Metabolism (Formation/Degradation) of HisMetGln | 2 H2O + Histidyl-Methionyl-Glutamine ⇌ glutamine + histidine + methionine | cytosol | - | - | -
LYSGLNPHEr: Metabolism (Formation/Degradation) of LysGlnPhe | 2 H2O + Lysyl-Glutaminyl-Phenylalanine ⇌ glutamine + lysine + phenylalanine | cytosol | - | - | -
METGLNTYRr: Metabolism (Formation/Degradation) of MetGlntyr | 2 H2O + Methionyl-Glutaminyl-Tyrosine ⇌ glutamine + methionine + tyrosine | cytosol | - | - | -
PHEGLNPHEr: Metabolism (Formation/Degradation) of PheGlnPhe | 2 H2O + Phenylalanyl-Glutaminyl-Phenylalanine ⇌ glutamine + 2 phenylalanine | cytosol | - | - | -
PHETYRGLNr: Metabolism (Formation/Degradation) of PhetyrGln | 2 H2O + Phenylalanyl-Tyrosinyl-Glutamine ⇌ glutamine + phenylalanine + tyrosine | cytosol | - | - | -
PROGLNPROr: Metabolism (Formation/Degradation) of ProGlnPro | 2 H2O + Prolyl-Glutaminyl-Proline ⇌ glutamine + 2 proline | cytosol | - | - | -
PROVALGLNr: Metabolism (Formation/Degradation) of ProValGln | 2 H2O + Prolyl-Valyl-Glutamine ⇌ glutamine + proline + valine | cytosol | - | - | -
THRGLNTYRr: Metabolism (Formation/Degradation) of ThrGlntyr | 2 H2O + Threonyl-Glutaminyl-Tyrosine ⇌ glutamine + threonine + tyrosine | cytosol | - | - | -
TRPGLNGLNr: Metabolism (Formation/Degradation) of TrpGlnGln | 2 H2O + Tryptophanyl-Glutaminyl-Glutamine ⇌ 2 glutamine + tryptophan | cytosol | - | - | -
TRPTYRGLNr: Metabolism (Formation/Degradation) of TrptyrGln | 2 H2O + Tryptophanyl-Tyrosyl-Glutamine ⇌ glutamine + tryptophan + tyrosine | cytosol | - | - | -
HISTRPHISr: Metabolism (Formation/Degradation) of HisTrpHis | 2 H2O + Histidyl-Tryptophanyl-Histidine ⇌ 2 histidine + tryptophan | cytosol | - | - | -
GLYVALHISr: Metabolism (Formation/Degradation) of GlyValHis | 2 H2O + Glycyl-Valyl-Histidine ⇌ glycine + histidine + valine | cytosol | - | - | -
GLYLYSPHEr: Metabolism (Formation/Degradation) of GlyLysPhe | 2 H2O + Glycyl-Lysyl-Phenylalanine ⇌ glycine + lysine + phenylalanine | cytosol | - | - | -
GLYTYRLYSr: Metabolism (Formation/Degradation) of GlytyrLys | 2 H2O + Glycyl-Tyrosyl-Lysine ⇌ glycine + lysine + tyrosine | cytosol | - | - | -
HISGLYLYSr: Metabolism (Formation/Degradation) of HisGlyLys | 2 H2O + Histidyl-Lysyl-Lysine ⇌ glycine + histidine + lysine | cytosol | - | - | -
TRPGLYVALr: Metabolism (Formation/Degradation) of TrpGlyVal | 2 H2O + Tryptophanyl-Glycyl-Valine ⇌ glycine + tryptophan + valine | cytosol | - | - | -
ILETRPTYRr: Metabolism (Formation/Degradation) of IleTrptyr | 2 H2O + Isolecyl-Tryptophanyl-Tyrosine ⇌ isoleucine + tryptophan + tyrosine | cytosol | - | - | -
HISLYSILEr: Metabolism (Formation/Degradation) of HisLysIle | 2 H2O + Histidyl-Lysyl-Isoleucine ⇌ histidine + isoleucine + lysine | cytosol | - | - | -
HISHISLYSr: Metabolism (Formation/Degradation) of HisHisLys | 2 H2O + Histidyl-Histidyl-Lysine ⇌ 2 histidine + lysine | cytosol | - | - | -
HISLYSTHRr: Metabolism (Formation/Degradation) of HisLysThr | 2 H2O + Histidyl-Lysyl-Threonine ⇌ histidine + lysine + threonine | cytosol | - | - | -
HISLYSVALr: Metabolism (Formation/Degradation) of HisLysVal | 2 H2O + Histidyl-Lysyl-Valine ⇌ histidine + lysine + valine | cytosol | - | - | -
HISMETr: Metabolism (Formation/Degradation) of HisMet | H2O + Histidyl-Methionine ⇌ histidine + methionine | cytosol | - | - | -
HISPROLYSr: Metabolism (Formation/Degradation) of HisProLys | 2 H2O + Histidyl-Prolyl-Lysine ⇌ histidine + lysine + proline | cytosol | - | - | -
METHISLYSr: Metabolism (Formation/Degradation) of MetHisLys | 2 H2O + Methionyl-Histidyl-Lysine ⇌ histidine + lysine + methionine | cytosol | - | - | -
PHELEUHISr: Metabolism (Formation/Degradation) of PheLeuHis | 2 H2O + Phenylalanyl-Leucyl-Histidine ⇌ histidine + leucine + phenylalanine | cytosol | - | - | -
PROHISr: Metabolism (Formation/Degradation) of ProHis | H2O + Prolyl-Histidine ⇌ histidine + proline | cytosol | - | - | -
PROHISTYRr: Metabolism (Formation/Degradation) of ProHistyr | 2 H2O + Prolyl-Histidyl-Tyrosine ⇌ H+ + histidine + proline + tyrosine | cytosol | - | - | -
SERLYSHISr: Metabolism (Formation/Degradation) of SerLysHis | 2 H2O + Seryl-Lysyl-Histidine ⇌ histidine + lysine + serine | cytosol | - | - | -
SERTRPHISr: Metabolism (Formation/Degradation) of SerTrpHis | 2 H2O + Seryl-Tryptophanyl-Histidine ⇌ histidine + serine + tryptophan | cytosol | - | - | -
THRHISHISr: Metabolism (Formation/Degradation) of ThrHisHis | 2 H2O + Threonyl-Histidinyl-Histidine ⇌ 2 histidine + threonine | cytosol | - | - | -
TRPHISMETr: Metabolism (Formation/Degradation) of TrpHisMet | 2 H2O + Tryptophanyl-Histidyl-Methionine ⇌ histidine + methionine + tryptophan | cytosol | - | - | -
METMETILEr: Metabolism (Formation/Degradation) of MetMetIle | 2 H2O + Methionyl-Methionyl-Isoleucine ⇌ isoleucine + 2 methionine | cytosol | - | - | -
ILEPROLYSr: Metabolism (Formation/Degradation) of IleProLys | 2 H2O + Isolecyl-Prolyl-Lysine ⇌ isoleucine + lysine + proline | cytosol | - | - | -
LYSPHEILEr: Metabolism (Formation/Degradation) of LysPheIle | 2 H2O + Lysyl-Phenylalanyl-Isoleucine ⇌ isoleucine + lysine + phenylalanine | cytosol | - | - | -
LYSTYRILEr: Metabolism (Formation/Degradation) of LystyrIle | 2 H2O + Lysyl-Tyrosyl-Isoleucine ⇌ isoleucine + lysine + tyrosine | cytosol | - | - | -
TRPILELYSr: Metabolism (Formation/Degradation) of TrpIleLys | 2 H2O + Tryptophanyl-Isoleucyl-Lysine ⇌ isoleucine + lysine + tryptophan | cytosol | - | - | -
TRPILETRPr: Metabolism (Formation/Degradation) of TrpIleTrp | 2 H2O + Tryptophanyl-Isoleucyl-Tryptophan ⇌ isoleucine + 2 tryptophan | cytosol | - | - | -
TRPTHRILEr: Metabolism (Formation/Degradation) of TrpThrIle | 2 H2O + Tryptophanyl-Threonyl-Isoleucine ⇌ isoleucine + threonine + tryptophan | cytosol | - | - | -
PHEPHETHRr: Metabolism (Formation/Degradation) of PhePheThr | 2 H2O + Phenylalanyl-Phenylalaninyl-Threonine ⇌ 2 phenylalanine + threonine | cytosol | - | - | -
LYSVALPHEr: Metabolism (Formation/Degradation) of LysValPhe | 2 H2O + Lysyl-Valyl-Phenylalanine ⇌ lysine + phenylalanine + valine | cytosol | - | - | -
LYSLYSLYSr: Metabolism (Formation/Degradation) of LysLysLys | 2 H2O + Lysyl-Lysyl-Lysine ⇌ 3 lysine | cytosol | - | - | -
LYSVALTRPr: Metabolism (Formation/Degradation) of LysValTrp | 2 H2O + Lysyl-Valyl-Tryptophan ⇌ lysine + tryptophan + valine | cytosol | - | - | -
PHELYSPROr: Metabolism (Formation/Degradation) of PheLysPro | 2 H2O + Phenylalanyl-Lysyl-Proline ⇌ lysine + phenylalanine + proline | cytosol | - | - | -
PHETHRLYSr: Metabolism (Formation/Degradation) of PheThrLys | 2 H2O + Phenylalanyl-Threonyl-Lysine ⇌ lysine + phenylalanine + threonine | cytosol | - | - | -
PHETYRLYSr: Metabolism (Formation/Degradation) of PhetyrLys | 2 H2O + Phenylalanyl-Tyrosinyl-Lysine ⇌ lysine + phenylalanine + tyrosine | cytosol | - | - | -
PROLYSPROr: Metabolism (Formation/Degradation) of ProLysPro | 2 H2O + Prolyl-Lysyl-Proline ⇌ lysine + 2 proline | cytosol | - | - | -
PROTRPLYSr: Metabolism (Formation/Degradation) of ProTrpLys | 2 H2O + Prolyl-Tryptophanyl-Lysine ⇌ lysine + proline + tryptophan | cytosol | - | - | -
SERPHELYSr: Metabolism (Formation/Degradation) of SerPheLys | 2 H2O + Seryl-Phenylalanyl-Lysine ⇌ lysine + phenylalanine + serine | cytosol | - | - | -
TRPLYSr: Metabolism (Formation/Degradation) of TrpLys | H2O + Tryptophanyl-Lysine ⇌ lysine + tryptophan | cytosol | - | - | -
VALLYSTYRr: Metabolism (Formation/Degradation) of ValLystyr | 2 H2O + Valyl-Lysyl-Tyrosine ⇌ lysine + tyrosine + valine | cytosol | - | - | -
LEUTYRTYRr: Metabolism (Formation/Degradation) of Leutyrtyr | 2 H2O + Leucyl-Tyrosyl-Tyrosine ⇌ leucine + 2 tyrosine | cytosol | - | - | -
LEULEUTRPr: Metabolism (Formation/Degradation) of LeuLeuTrp | 2 H2O + Leucyl-Leucyl-Tryptophan ⇌ 2 leucine + tryptophan | cytosol | - | - | -
LEUPROr: Metabolism (Formation/Degradation) of LeuPro | H2O + Leucyl-Proline ⇌ leucine + proline | cytosol | - | - | -
LEUSERTRPr: Metabolism (Formation/Degradation) of LeuSerTrp | 2 H2O + Leucyl-Seryl-Tryptophan ⇌ leucine + serine + tryptophan | cytosol | - | - | -
LEUTRPr: Metabolism (Formation/Degradation) of LeuTrp | H2O + Leucyl-Tryptophan ⇌ leucine + tryptophan | cytosol | - | - | -
LEUVALr: Metabolism (Formation/Degradation) of LeuVal | H2O + Leucyl-Valine ⇌ leucine + valine | cytosol | - | - | -
PHELEUr: Metabolism (Formation/Degradation) of PheLeu | H2O + Phenylalanyl-Leucine ⇌ leucine + phenylalanine | cytosol | - | - | -
PHETRPLEUr: Metabolism (Formation/Degradation) of PheTrpLeu | 2 H2O + Phenylalanyl-Tryptophanyl-Leucine ⇌ leucine + phenylalanine + tryptophan | cytosol | - | - | -
TRPLEUVALr: Metabolism (Formation/Degradation) of TrpLeuVal | 2 H2O + Tryptophanyl-Leucyl-Valine ⇌ leucine + tryptophan + valine | cytosol | - | - | -
TRPPROLEUr: Metabolism (Formation/Degradation) of TrpProLeu | 2 H2O + Tryptophanyl-Prolyl-Leucine ⇌ leucine + proline + tryptophan | cytosol | - | - | -
VALLEUPHEr: Metabolism (Formation/Degradation) of ValLeuPhe | 2 H2O + Valyl-Leucyl-Phenylalanine ⇌ leucine + phenylalanine + valine | cytosol | - | - | -
METTRPPHEr: Metabolism (Formation/Degradation) of MetTrpPhe | 2 H2O + Methionyl-Tryptophanyl-Phenylalanine ⇌ methionine + phenylalanine + tryptophan | cytosol | - | - | -
THRTYRMETr: Metabolism (Formation/Degradation) of ThrtyrMet | 2 H2O + Threonyl-Tyrosyl-Methionine ⇌ methionine + threonine + tyrosine | cytosol | - | - | -
TRPMETVALr: Metabolism (Formation/Degradation) of TrpMetVal | 2 H2O + Tryptophanyl-Methionyl-Valine ⇌ methionine + tryptophan + valine | cytosol | - | - | -
TYRVALMETr: Metabolism (Formation/Degradation) of TyrValMet | 2 H2O + Tyrosyl-Valyl-Methionine ⇌ methionine + tyrosine + valine | cytosol | - | - | -
PHETYRr: Metabolism (Formation/Degradation) of Phetyr | H2O + Phenylalanyl-Tyrosine ⇌ phenylalanine + tyrosine | cytosol | - | - | -
PHEPHEr: Metabolism (Formation/Degradation) of PhePhe | H2O + Phenylalanyl-Phenylalanine ⇌ 2 phenylalanine | cytosol | - | - | -
PHESERTRPr: Metabolism (Formation/Degradation) of PheSerTrp | 2 H2O + Phenylalanyl-Seryl-Tryptophan ⇌ phenylalanine + serine + tryptophan | cytosol | - | - | -
PROPHEr: Metabolism (Formation/Degradation) of ProPhe | H2O + Prolyl-Phenylalanine ⇌ phenylalanine + proline | cytosol | - | - | -
TRPPHEr: Metabolism (Formation/Degradation) of TrpPhe | H2O + Tryptophanyl-Phenylalanine ⇌ phenylalanine + tryptophan | cytosol | - | - | -
TYRPHETYRr: Metabolism (Formation/Degradation) of TyrPhetyr | 2 H2O + Tyrosyl-Phenylalanyl-Tyrosine ⇌ phenylalanine + 2 tyrosine | cytosol | - | - | -
TYRTRPPHEr: Metabolism (Formation/Degradation) of TyrTrpPhe | 2 H2O + Tyrosyl-Tryptophanyl-Phenylalanine ⇌ phenylalanine + tryptophan + tyrosine | cytosol | - | - | -
VALTRPPHEr: Metabolism (Formation/Degradation) of ValTrpPhe | 2 H2O + Valyl-Tryptophanyl-Phenylalanine ⇌ phenylalanine + tryptophan + valine | cytosol | - | - | -
PROTRPTHRr: Metabolism (Formation/Degradation) of ProTrpThr | 2 H2O + Prolyl-Tryptophanyl-Threonine ⇌ proline + threonine + tryptophan | cytosol | - | - | -
PROPROPROr: Metabolism (Formation/Degradation) of ProProPro | 2 H2O + Prolyl-Prolyl-Proline ⇌ 3 proline | cytosol | - | - | -
TRPPROVALr: Metabolism (Formation/Degradation) of TrpProVal | 2 H2O + Tryptophanyl-Prolyl-Valine ⇌ proline + tryptophan + valine | cytosol | - | - | -
VALPROTRPr: Metabolism (Formation/Degradation) of ValProTrp | 2 H2O + Valyl-Prolyl-Tryptophan ⇌ proline + tryptophan + valine | cytosol | - | - | -
TRPGLYLEUr: Metabolism (Formation/Degradation) of TrpGlyLeu | tryptophan + Glycylleucine ⇌ H2O + Tryptophanyl-Glycyl-Leucine | cytosol | - | - | -
TRPGLYPHEr: Metabolism (Formation/Degradation) of TrpGlyPhe | tryptophan + Glycyl-Phenylalanine ⇌ H2O + Tryptophanyl-Glycyl-Phenylalanine | cytosol | - | - | -
TRPPROGLYr: Metabolism (Formation/Degradation) of TrpProGly | tryptophan + L-Prolinylglycine ⇌ H+ + H2O + Tryptophanyl-Prolyl-Glycine | cytosol | - | - | -
TRPSERTYRr: Metabolism (Formation/Degradation) of TrpSertyr | 2 H2O + Tryptophanyl-Seryl-Tyrosine ⇌ serine + tryptophan + tyrosine | cytosol | - | - | -
TRPTHRTYRr: Metabolism (Formation/Degradation) of TrpThrtyr | 2 H2O + Tryptophanyl-Threonyl-Tyrosine ⇌ threonine + tryptophan + tyrosine | cytosol | - | - | -
TYRTHRr: Metabolism (Formation/Degradation) of TyrThr | H2O + Tyrosyl-Threonine ⇌ threonine + tyrosine | cytosol | - | - | -
TRPTYRTYRr: Metabolism (Formation/Degradation) of Trptyrtyr | 2 H2O + Tryptophanyl-Tyrosyl-Tyrosine ⇌ tryptophan + 2 tyrosine | cytosol | - | - | -
VALTRPVALr: Metabolism (Formation/Degradation) of ValTrpVal | 2 H2O + Valyl-Tryptophanyl-Valine ⇌ tryptophan + 2 valine | cytosol | - | - | -
VALVALr: Metabolism (Formation/Degradation) of ValVal | H2O + Valyl-Valine ⇌ 2 valine | cytosol | - | - | -
TYRTYRr: Metabolism (Formation/Degradation) of Tyrtyr | H2O + Tyrosyl-Tyrosine ⇌ 2 tyrosine | cytosol | - | - | -